A KEGG organism pathway
Organism: Leifsonia shinshuensis (Prokaryotes > Bacteria > Actinomycetota > Leifsonia)
Derived from the reference map by orthology, which does not show that the pathway is active here.
Only part of this genome's gene assignments is listed here.

[Reactions]
* (5S,6S)-6-Amino-5-hydroxycyclohexa-1,3-diene-1-carboxylate <=> (1R,6S)-6-Amino-5-oxocyclohex-2-ene-1-carboxylate (R09707, EC 5.3.3.17). Catalysed by trans-2,3-dihydro-3-hydroxyanthranilate isomerase: F1C12_17045.
* (1R,10aS)-1,4,10,10a-Tetrahydrophenazine-1-carboxylate => (10aS)-10,10a-Dihydrophenazine-1-carboxylate. (1R,10aS)-1,4,10,10a-Tetrahydrophenazine-1-carboxylate + Oxygen <=> (10aS)-10,10a-Dihydrophenazine-1-carboxylate + Hydrogen peroxide (R11491, EC 1.10.3.16). Catalysed by dihydrophenazinedicarboxylate synthase: pdxH (F1C12_15950).
* Chorismate => Anthranilate. Chorismate + L-Glutamine <=> Anthranilate + Pyruvate + L-Glutamate (R00986, EC 4.1.3.27). Catalysed by anthranilate synthase component I: F1C12_02390.
* (1R,6R)-1,4,5,5a,6,9-Hexahydrophenazine-1,6-dicarboxylate => (1R,10aS)-1,4,10,10a-Tetrahydrophenazine-1,6-dicarboxylate. (1R,6R)-1,4,5,5a,6,9-Hexahydrophenazine-1,6-dicarboxylate + Oxygen <=> (1R,10aS)-1,4,10,10a-Tetrahydrophenazine-1,6-dicarboxylate + Hydrogen peroxide (R11489, EC 1.10.3.16). Catalysed by dihydrophenazinedicarboxylate synthase: pdxH.
* (1R,10aS)-1,4,10,10a-Tetrahydrophenazine-1,6-dicarboxylate => (5aS)-5,5a-Dihydrophenazine-1,6-dicarboxylate. (1R,10aS)-1,4,10,10a-Tetrahydrophenazine-1,6-dicarboxylate + Oxygen <=> (5aS)-5,5a-Dihydrophenazine-1,6-dicarboxylate + Hydrogen peroxide (R11490, EC 1.10.3.16). Catalysed by dihydrophenazinedicarboxylate synthase: pdxH.
* (1R)-1,4,5,10-Tetrahydrophenazine-1-carboxylate => 5,10-Dihydrophenazine-1-carboxylate. (1R)-1,4,5,10-Tetrahydrophenazine-1-carboxylate + Oxygen <=> 5,10-Dihydrophenazine-1-carboxylate + Hydrogen peroxide (R11492, EC 1.10.3.16). Catalysed by dihydrophenazinedicarboxylate synthase: pdxH.

Name of this pathway: Phenazine biosynthesis - Leifsonia shinshuensis
KEGG pathway lse00405
Class: Metabolism > Biosynthesis of other secondary metabolites
